Organism: Mus musculus (translated from human by orthology)
Evidence: text mining, prediction, high-throughput screens or automatic expansion of pathway diagrams; not curated as such by hand

Text-mined or predicted regulation:
1. Transcription factors without a cited paper, each regulates transcription of [this gene product]: Brca1, Elk4, Kat2a, Mxi1, Nrf1 [ENCODE-proximal]; Cebpa, Fos, Foxa1, Gata2, Gata3, Mitf, Stat1, Tfap2c, Znf263 [PAZAR, DoRothEA confidence D]; Ets1 [JASPAR, PAZAR, DoRothEA confidence C]; Myb [RegNetwork, TRED, DoRothEA confidence D]; Smad5, Srebf1, Zbtb33 [ReMap, DoRothEA confidence D]; Spi1 [ENCODE-proximal, PAZAR, DoRothEA confidence D]

Target: Cct5
Identifier: P80316
Protein name: T-complex protein 1 subunit epsilon